Organism: Cucumis sativus
Source: MapMan bin assignment (MapMan store resource 536)

Genes assigned to this bin (2):
- csav3_2g009720
- csav3_1g044500

MapMan bin: Secondary metabolism > terpenoids > mevalonate pathway > isopentenyl diphosphate isomerase
Identifier: 9.1.1.7
Parent bin: Secondary metabolism > terpenoids > mevalonate pathway
